Organism: Trametes pubescens. Proteins placed by automatic annotation (unreviewed entries).

Other members. Genes: TRAPUB_5116 (A0A1M2V987), TRAPUB_11499 (A0A1M2VWP3)

Pathway: selenocysteinyl-tRNA(Sec) biosynthesis (aminoacyl-trna biosynthesis) in Trametes pubescens.
